Glycerophospholipid metabolism in Lactococcus garvieae TB25 (part 1 of 2)
Subsystem of AGORA2 Lactococcus garvieae TB25, a genome-scale metabolic model of Lactococcus garvieae TB25, version 2.01. It holds 165 reactions and 48 genes.
Reactions are grouped by the subsystem they have in other AGORA2 strains.

1. 14-methyl-hexa-decanoyl-ACP[acyl-carrier-protein] transferase (AIHPDCOATA), EC 2.3.1.180
   14-methyl-hexa-decanoyl-ACP + Coenzyme A <=> acyl carrier protein + fa12coa,Anteiso-C17:0 CoA Anteisoheptadecanoyl-CoA  (cytoplasm)
   Genes: WP_019335679.1 or KS7_RS0105200

2. 2-methylbutanoyl-CoA[acyl-carrier-protein] transferase (2MBCOATA), EC 2.3.1.180
   2-methylbutanoyl-CoA(4-) + acyl carrier protein <=> 2-methylbutanoyl-ACP,2-methylbutyryl-ACP + Coenzyme A  (cytoplasm)
   Genes: KS7_RS0105200 or WP_019335679.1

3. 12-methyl-tetra-decanoyl-ACP[acyl-carrier-protein] transferase (AIPDCOATA), EC 2.3.1.180
   12-methyl-tetra-decanoyl-ACP + Coenzyme A <=> acyl carrier protein + fa4coa,Anteiso-C15:0 CoA Anteisopentadecanoyl-CoA  (cytoplasm)
   Genes: WP_019335679.1 or KS7_RS0105200

4. 2-methylpropionyl-CoA[acyl-carrier-protein] transferase (IBCOATA), EC 2.3.1.180
   acyl carrier protein + isobutyryl-CoA(4-) <=> 2-methylpropionyl-ACP,isobutyryl-ACP + Coenzyme A  (cytoplasm)
   Genes: WP_019335679.1 or KS7_RS0105200

5. 14-methyl-pentadecanoyl-ACP[acyl-carrier-protein] transferase (IHDCOATA), EC 2.3.1.180
   14-methyl-pentadecanoyl-ACP + Coenzyme A <=> acyl carrier protein + fa6coa,Iso-C16:0 CoA Isohexadecanoyl-CoA  (cytoplasm)
   Genes: KS7_RS0105200 or WP_019335679.1

6. 15-methyl-hexa-decanoyl-ACP[acyl-carrier-protein] transferase (IHPDCOATA), EC 2.3.1.180
   15-methyl-hexa-decanoyl-ACP + Coenzyme A <=> acyl carrier protein + fa11coa, Iso-C17:0 CoA Isoheptadecanoyl-CoA  (cytoplasm)
   Genes: KS7_RS0105200 or WP_019335679.1

7. 13-methyl-tetra-decanoyl-ACP[acyl-carrier-protein] transferase (IPDCOATA), EC 2.3.1.180
   13-methyl-tetra-decanoyl-ACP + Coenzyme A <=> acyl carrier protein + fa3coa,Iso-C15:0 CoA Isopentadecanoyl-CoA  (cytoplasm)
   Genes: WP_019335679.1 or KS7_RS0105200

8. 12-methyl-tridecanoyl-ACP[acyl-carrier-protein] transferase (ITDCOATA), EC 2.3.1.180
   12-methyl-tridecanoyl-ACP + Coenzyme A <=> acyl carrier protein + fa1coa,Iso-C14:0 CoA Isotetradecanoyl-CoA  (cytoplasm)
   Genes: WP_019335679.1 or KS7_RS0105200

9. 3-methylbutanoyl-CoA[acyl-carrier-protein] transferase (IVCOATA), EC 2.3.1.180
   acyl carrier protein + Isovaleryl-CoA <=> 3-methylbutanoyl-ACP,isovaleryl-ACP + Coenzyme A  (cytoplasm)
   Genes: KS7_RS0105200 or WP_019335679.1

10. Malonyl CoAacyl carrier protein S malonyltransferase (MACPMT)
   acyl carrier protein + Malonyl-CoA => Coenzyme A + Malonyl-[acyl-carrier protein]  (cytoplasm)
   Genes: KS7_RS0105200 or WP_019335679.1

11. hexadecanoyl-ACP[acyl-carrier-protein] transferase (PMTCOATA), EC 2.3.1.180
   Coenzyme A + Palmitoyl-ACP (n-C16:0ACP) <=> acyl carrier protein + Palmitoyl-CoA (n-C16:0CoA)  (cytoplasm)
   Genes: KS7_RS0105200 or WP_019335679.1

12. stearyl-ACP[acyl-carrier-protein] transferase (STCOATA), EC 2.3.1.180
   Coenzyme A + Octadecanoyl-ACP (n-C18:0ACP) <=> acyl carrier protein + Stearoyl-CoA (n-C18:0CoA)  (cytoplasm)
   Genes: WP_019335679.1 or KS7_RS0105200

13. tetradecanoyl-ACP[acyl-carrier-protein] transferase (TDCOATA), EC 2.3.1.180
   Coenzyme A + Myristoyl-ACP (n-C14:0ACP) <=> acyl carrier protein + Tetradecanoyl-CoA (n-C14:0CoA)  (cytoplasm)
   Genes: KS7_RS0105200 or WP_019335679.1

14. myristoyl-1-acylglycerol-3-phosphate O-acyltransferase (ACOAAGPAT140), EC 2.3.1.51
   1-tetradecanoyl-sn-glycerol 3-phosphate + Tetradecanoyl-CoA (n-C14:0CoA) => Coenzyme A + 1,2-ditetradecanoyl-sn-glycerol 3-phosphate  (cytoplasm)
   Genes: KS7_RS0110105 or I6G86_RS01520

15. CDP-diacylglycerol synthetase (n-C14:0) (DASYN140), EC 2.7.7.41
   CTP + proton + 1,2-ditetradecanoyl-sn-glycerol 3-phosphate => CDP-1,2-ditetradecanoylglycerol + Diphosphate  (cytoplasm)
   Genes: WP_019291563.1 or KS7_RS0100210

16. Phosphatidylglycerol synthase (n-C14:0) (PGSA140), EC 2.7.8.5
   CDP-1,2-ditetradecanoylglycerol + Glycerol 3-phosphate => CMP + proton + Phosphatidylglycerophosphate (ditetradecanoyl, n-C14:0)  (cytoplasm)
   Genes: WP_019292204.1 or KS7_RS0101845

17. stearoyl-1-acylglycerol-3-phosphate O-acyltransferase (ACOAAGPAT180), EC 2.3.1.51
   1-octadecanoyl-sn-glycerol 3-phosphate + Stearoyl-CoA (n-C18:0CoA) => Coenzyme A + 1,2-dioctadecanoyl-sn-glycerol 3-phosphate  (cytoplasm)
   Genes: KS7_RS0110105 or I6G86_RS01520

18. CDP-diacylglycerol synthetase (n-C18:0) (DASYN180), EC 2.7.7.41
   CTP + proton + 1,2-dioctadecanoyl-sn-glycerol 3-phosphate => CDP-1,2-dioctadecanoylglycerol + Diphosphate  (cytoplasm)
   Genes: KS7_RS0100210 or WP_019291563.1

19. Phosphatidylglycerol synthase (n-C18:0) (PGSA180), EC 2.7.8.5
   CDP-1,2-dioctadecanoylglycerol + Glycerol 3-phosphate => CMP + proton + Phosphatidylglycerophosphate (dioctadecanoyl, n-C18:0)  (cytoplasm)
   Genes: KS7_RS0101845 or WP_019292204.1

20. phosphatidylglycerol phosphate phosphatase (n-C18:0) (PGPP180), EC 3.1.3.27
   Water + Phosphatidylglycerophosphate (dioctadecanoyl, n-C18:0) => Phosphatidylglycerol (dioctadecanoyl, n-C18:0) + hydrogenphosphate  (cytoplasm)

21. stearoyl-cardiolipin synthase (CLPNS180), EC 2.7.8.-
   2 Phosphatidylglycerol (dioctadecanoyl, n-C18:0) <=> cardiolipin (tetraoctadecanoyl, n-C18:0) + Glycerol  (cytoplasm)
   Genes: KS7_RS0100025 or KS7_RS0101195

22. myristoyl-cardiolipin synthase (CLPNS140), EC 2.7.8.-
   2 Phosphatidylglycerol (ditetradecanoyl, n-C14:0) <=> cardiolipin (tetratetradecanoyl, n-C14:0) + Glycerol  (cytoplasm)
   Genes: KS7_RS0100025 or KS7_RS0101195

23. palmitoyl-cardiolipin synthase (CLPNS160), EC 2.7.8.-
   2 Phosphatidylglycerol (dihexadecanoyl, n-C16:0) <=> cardiolipin (tetrahexadecanoyl, n-C16:0) + Glycerol  (cytoplasm)
   Genes: KS7_RS0100025 or KS7_RS0101195

24. anteisopentadecanoyl-cardiolipin synthase (CLPNSAI15), EC 2.7.8.-
   2 Phosphatidylglycerol (12-methyl-tetradecanoyl, anteiso-C15) <=> cardiolipin (12-methyl-tetradecanoyl, anteiso-C15) + Glycerol  (cytoplasm)
   Genes: KS7_RS0101195 or KS7_RS0100025

25. anteisoheptadecanoyl-cardiolipin synthase (CLPNSAI17), EC 2.7.8.-
   2 Phosphatidylglycerol (14-methyl-hexadecanoyl, anteiso-C17) <=> cardiolipin (14-methyl-hexadecanoyl, anteiso-C17) + Glycerol  (cytoplasm)
   Genes: KS7_RS0101195 or KS7_RS0100025

26. isotetradecanoyl-cardiolipin synthase (CLPNSI14), EC 2.7.8.-
   2 Phosphatidylglycerol (12-methyltridecanoyl, iso-C14) <=> cardiolipin (12-methyl-tridecanoyl, iso-C14) + Glycerol  (cytoplasm)
   Genes: KS7_RS0101195 or KS7_RS0100025

27. isopentadecanoyl-cardiolipin synthase (CLPNSI15), EC 2.7.8.-
   2 Phosphatidylglycerol (13-methyltetradecanoyl, iso-C15) <=> cardiolipin (13-methyl-tetradecanoyl, iso-C15) + Glycerol  (cytoplasm)
   Genes: KS7_RS0101195 or KS7_RS0100025

28. isohexadecanoyl-cardiolipin synthase (CLPNSI16), EC 2.7.8.-
   2 Phosphatidylglycerol (14-methylpentadecanoyl, iso-C16) <=> cardiolipin (14-methyl-pentadecanoyl, iso-C16) + Glycerol  (cytoplasm)
   Genes: KS7_RS0100025 or KS7_RS0101195

29. isoheptadecanoyl-cardiolipin synthase (CLPNSI17), EC 2.7.8.-
   2 Phosphatidylglycerol (15-methyl-hexadecanoyl, iso-C17) <=> cardiolipin (15-methyl-hexadecanoyl, iso-C17) + Glycerol  (cytoplasm)
   Genes: KS7_RS0100025 or KS7_RS0101195

30. Glycerol Kinase (GLYK), EC 2.7.1.30
   ATP + Glycerol => ADP + Glycerol 3-phosphate + proton  (cytoplasm)
   Genes: WP_019335492.1 or KS7_RS0106455 or WP_019292543.1 or KS7_RS0103300

31. glycerol-3-phosphate acyltransferase (C12:0) (G3PAT120), EC 2.3.1.15
   Dodecanoyl-ACP (n-C12:0ACP) + Glycerol 3-phosphate => 1-acyl-sn-glycerol 3-phosphate(2-) + acyl carrier protein  (cytoplasm)
   Genes: WP_019293702.1 or (KS7_RS0100815 and KS7_RS0110210)

32. 1-tetradecanoyl-sn-glycerol 3-phosphate O-acyltransferase (n-C12:0) (AGPAT120), EC 2.3.1.51
   1-acyl-sn-glycerol 3-phosphate(2-) + Dodecanoyl-ACP (n-C12:0ACP) => acyl carrier protein + 1,2-didodecanoyl-sn-glycerol 3-phosphate  (cytoplasm)
   Genes: KS7_RS0110105 or I6G86_RS01520

33. CDP-diacylglycerol synthetase (n-C12:0) (DASYN120), EC 2.7.7.41
   CTP + proton + 1,2-didodecanoyl-sn-glycerol 3-phosphate => CDP-1,2-didodecanoylglycerol + Diphosphate  (cytoplasm)
   Genes: WP_019291563.1 or KS7_RS0100210

34. Phosphatidylglycerol synthase (n-C12:0) (PGSA120), EC 2.7.8.5
   CDP-1,2-didodecanoylglycerol + Glycerol 3-phosphate => CMP + proton + Phosphatidylglycerophosphate (didodecanoyl, n-C12:0)  (cytoplasm)
   Genes: WP_019292204.1 or KS7_RS0101845

35. Lysophospholipase L1 (2-acylglycerophosphotidate, n-C12:0) (LPLIPAL1A120), EC 3.1.1.5
   1-acyl-sn-glycerol 3-phosphate(2-) + Water => laurate + Glycerol 3-phosphate + proton  (cytoplasm)
   Genes: KS7_RS0109185

36. glycerol-3-phosphate acyltransferase (C14:0) (G3PAT140), EC 2.3.1.15
   Glycerol 3-phosphate + Myristoyl-ACP (n-C14:0ACP) => 1-tetradecanoyl-sn-glycerol 3-phosphate + acyl carrier protein  (cytoplasm)
   Genes: WP_019293702.1 or (KS7_RS0100815 and KS7_RS0110210)

37. 1-tetradecanoyl-sn-glycerol 3-phosphate O-acyltransferase (n-C14:0) (AGPAT140), EC 2.3.1.51
   1-tetradecanoyl-sn-glycerol 3-phosphate + Myristoyl-ACP (n-C14:0ACP) => acyl carrier protein + 1,2-ditetradecanoyl-sn-glycerol 3-phosphate  (cytoplasm)
   Genes: I6G86_RS01520 or KS7_RS0110105

38. Lysophospholipase L1 (2-acylglycerophosphotidate, n-C14:0) (LPLIPAL1A140), EC 3.1.1.5
   1-tetradecanoyl-sn-glycerol 3-phosphate + Water => Glycerol 3-phosphate + proton + tetradecanoate (n-C14:0)  (cytoplasm)
   Genes: KS7_RS0109185

39. glycerol-3-phosphate acyltransferase (C14:1) (G3PAT141), EC 2.3.1.15
   Glycerol 3-phosphate + cis-tetradec-7-enoyl-[acyl-carrier protein] (n-C14:1) => 1-tetradec-7-enoyl-sn-glycerol 3-phosphate + acyl carrier protein  (cytoplasm)
   Genes: WP_019293702.1 or (KS7_RS0110210 and KS7_RS0100815)

40. 1-tetradec-7-enoyl-sn-glycerol 3-phosphate O-acyltransferase (n-C14:1) (AGPAT141), EC 2.3.1.51
   1-tetradec-7-enoyl-sn-glycerol 3-phosphate + cis-tetradec-7-enoyl-[acyl-carrier protein] (n-C14:1) => acyl carrier protein + 1,2-ditetradec-7-enoyl-sn-glycerol 3-phosphate  (cytoplasm)
   Genes: I6G86_RS01520 or KS7_RS0110105

41. CDP-diacylglycerol synthetase (n-C14:1) (DASYN141), EC 2.7.7.41
   CTP + proton + 1,2-ditetradec-7-enoyl-sn-glycerol 3-phosphate => CDP-1,2-ditetradec-7-enoylglycerol + Diphosphate  (cytoplasm)
   Genes: KS7_RS0100210 or WP_019291563.1

42. Phosphatidylglycerol synthase (n-C14:1) (PGSA141), EC 2.7.8.5
   CDP-1,2-ditetradec-7-enoylglycerol + Glycerol 3-phosphate => CMP + proton + Phosphatidylglycerophosphate (ditetradec-7-enoyl, n-C14:1)  (cytoplasm)
   Genes: KS7_RS0101845 or WP_019292204.1

43. Lysophospholipase L1 (2-acylglycerophosphotidate, n-C14:1) (LPLIPAL1A141), EC 3.1.1.5
   1-tetradec-7-enoyl-sn-glycerol 3-phosphate + Water => Glycerol 3-phosphate + proton + tetradecenoate (n-C14:1)  (cytoplasm)
   Genes: KS7_RS0109185

44. glycerol-3-phosphate acyltransferase (C16:0) (G3PAT160), EC 2.3.1.15
   Glycerol 3-phosphate + Palmitoyl-ACP (n-C16:0ACP) => 1-hexadecanoyl-sn-glycerol 3-phosphate + acyl carrier protein  (cytoplasm)
   Genes: WP_019293702.1 or (KS7_RS0100815 and KS7_RS0110210)

45. palmitoyl-1-acylglycerol-3-phosphate O-acyltransferase (ACOAAGPAT160), EC 2.3.1.51
   1-hexadecanoyl-sn-glycerol 3-phosphate + Palmitoyl-CoA (n-C16:0CoA) => Coenzyme A + 1,2-dihexadecanoyl-sn-glycerol 3-phosphate  (cytoplasm)
   Genes: I6G86_RS01520 or KS7_RS0110105

46. CDP-diacylglycerol synthetase (n-C16:0) (DASYN160), EC 2.7.7.41
   CTP + proton + 1,2-dihexadecanoyl-sn-glycerol 3-phosphate => CDP-1,2-dihexadecanoylglycerol + Diphosphate  (cytoplasm)
   Genes: WP_019291563.1 or KS7_RS0100210

47. Phosphatidylglycerol synthase (n-C16:0) (PGSA160), EC 2.7.8.5
   CDP-1,2-dihexadecanoylglycerol + Glycerol 3-phosphate => CMP + proton + Phosphatidylglycerophosphate (dihexadecanoyl, n-C16:0)  (cytoplasm)
   Genes: WP_019292204.1 or KS7_RS0101845

48. 1-hexadecanoyl-sn-glycerol 3-phosphate O-acyltransferase (n-C16:0) (AGPAT160), EC 2.3.1.51
   1-hexadecanoyl-sn-glycerol 3-phosphate + Palmitoyl-ACP (n-C16:0ACP) => acyl carrier protein + 1,2-dihexadecanoyl-sn-glycerol 3-phosphate  (cytoplasm)
   Genes: I6G86_RS01520 or KS7_RS0110105

49. Lysophospholipase L1 (2-acylglycerophosphotidate, n-C16:0) (LPLIPAL1A160), EC 3.1.1.5
   1-hexadecanoyl-sn-glycerol 3-phosphate + Water => Glycerol 3-phosphate + proton + Hexadecanoate (n-C16:0)  (cytoplasm)
   Genes: KS7_RS0109185

50. glycerol-3-phosphate acyltransferase (C16:1) (G3PAT161), EC 2.3.1.15
   Glycerol 3-phosphate + cis-hexadec-9-enoyl-[acyl-carrier protein] (n-C16:1) => 1-hexadec-9-enoyl-sn-glycerol 3-phosphate + acyl carrier protein  (cytoplasm)
   Genes: WP_019293702.1 or (KS7_RS0110210 and KS7_RS0100815)

51. 1-hexadec-7-enoyl-sn-glycerol 3-phosphate O-acyltransferase (n-C16:1) (AGPAT161), EC 2.3.1.51
   1-hexadec-9-enoyl-sn-glycerol 3-phosphate + cis-hexadec-9-enoyl-[acyl-carrier protein] (n-C16:1) => acyl carrier protein + 1,2-dihexadec-9-enoyl-sn-glycerol 3-phosphate  (cytoplasm)
   Genes: I6G86_RS01520 or KS7_RS0110105

52. CDP-diacylglycerol synthetase (n-C16:1) (DASYN161), EC 2.7.7.41
   CTP + proton + 1,2-dihexadec-9-enoyl-sn-glycerol 3-phosphate => CDP-1,2-dihexadec-9-enoylglycerol + Diphosphate  (cytoplasm)
   Genes: KS7_RS0100210 or WP_019291563.1

53. Phosphatidylglycerol synthase (n-C16:1) (PGSA161), EC 2.7.8.5
   CDP-1,2-dihexadec-9-enoylglycerol + Glycerol 3-phosphate => CMP + proton + Phosphatidylglycerophosphate (dihexadec-9-enoyl, n-C16:1)  (cytoplasm)
   Genes: WP_019292204.1 or KS7_RS0101845

54. Lysophospholipase L1 (2-acylglycerophosphotidate, n-C16:1) (LPLIPAL1A161), EC 3.1.1.5
   1-hexadec-9-enoyl-sn-glycerol 3-phosphate + Water => Glycerol 3-phosphate + proton + Hexadecenoate (n-C16:1)  (cytoplasm)
   Genes: KS7_RS0109185

55. glycerol-3-phosphate acyltransferase (C18:0) (G3PAT180), EC 2.3.1.15
   Glycerol 3-phosphate + Octadecanoyl-ACP (n-C18:0ACP) => 1-octadecanoyl-sn-glycerol 3-phosphate + acyl carrier protein  (cytoplasm)
   Genes: WP_019293702.1 or (KS7_RS0100815 and KS7_RS0110210)

56. 1-octadecanoyl-sn-glycerol 3-phosphate O-acyltransferase (n-C18:0) (AGPAT180), EC 2.3.1.51
   1-octadecanoyl-sn-glycerol 3-phosphate + Octadecanoyl-ACP (n-C18:0ACP) => acyl carrier protein + 1,2-dioctadecanoyl-sn-glycerol 3-phosphate  (cytoplasm)
   Genes: I6G86_RS01520 or KS7_RS0110105

57. Lysophospholipase L1 (2-acylglycerophosphotidate, n-C18:0) (LPLIPAL1A180), EC 3.1.1.5
   1-octadecanoyl-sn-glycerol 3-phosphate + Water => Glycerol 3-phosphate + proton + octadecanoate (n-C18:0)  (cytoplasm)
   Genes: KS7_RS0109185

58. glycerol-3-phosphate acyltransferase (C18:1) (G3PAT181), EC 2.3.1.15
   Glycerol 3-phosphate + cis-octadec-11-enoyl-[acyl-carrier protein] (n-C18:1) => 1-octadec-11-enoyl-sn-glycerol 3-phosphate + acyl carrier protein  (cytoplasm)
   Genes: WP_019293702.1 or (KS7_RS0100815 and KS7_RS0110210)

59. 1-octadec-7-enoyl-sn-glycerol 3-phosphate O-acyltransferase (n-C18:1) (AGPAT181), EC 2.3.1.51
   1-octadec-11-enoyl-sn-glycerol 3-phosphate + cis-octadec-11-enoyl-[acyl-carrier protein] (n-C18:1) => acyl carrier protein + 1,2-dioctadec-11-enoyl-sn-glycerol 3-phosphate  (cytoplasm)
   Genes: I6G86_RS01520 or KS7_RS0110105

60. CDP-diacylglycerol synthetase (n-C18:1) (DASYN181), EC 2.7.7.41
   CTP + proton + 1,2-dioctadec-11-enoyl-sn-glycerol 3-phosphate => CDP-1,2-dioctadec-11-enoylglycerol + Diphosphate  (cytoplasm)
   Genes: WP_019291563.1 or KS7_RS0100210

61. Phosphatidylglycerol synthase (n-C18:1) (PGSA181), EC 2.7.8.5
   CDP-1,2-dioctadec-11-enoylglycerol + Glycerol 3-phosphate => CMP + proton + Phosphatidylglycerophosphate (dioctadec-11-enoyl, n-C18:1)  (cytoplasm)
   Genes: WP_019292204.1 or KS7_RS0101845

62. Lysophospholipase L1 (2-acylglycerophosphotidate, n-C18:1) (LPLIPAL1A181), EC 3.1.1.5
   1-octadec-11-enoyl-sn-glycerol 3-phosphate + Water => Glycerol 3-phosphate + proton + octadecenoate (n-C18:1)  (cytoplasm)
   Genes: KS7_RS0109185

63. anteisopentadecanoyl-glycerol-3-phosphate O-acyltransferase (G3PATAI15), EC 2.3.1.15
   fa4coa,Anteiso-C15:0 CoA Anteisopentadecanoyl-CoA + Glycerol 3-phosphate + proton => 1-anteisopentadecanoyl-sn-glycerol 3-phosphate (12-methyl-tetradecanoyl, anteiso-C15) + Coenzyme A  (cytoplasm)
   Genes: WP_019293702.1 or (KS7_RS0100815 and KS7_RS0110210)

64. anteisopentadecanoyl-1-acylglycerol-3-phosphate O-acyltransferase (ACOAAGPATAI15), EC 2.3.1.51
   1-anteisopentadecanoyl-sn-glycerol 3-phosphate (12-methyl-tetradecanoyl, anteiso-C15) + fa4coa,Anteiso-C15:0 CoA Anteisopentadecanoyl-CoA => Coenzyme A + proton + 1,2-dianteisopentadecanoyl-sn-glycerol 3-phosphate (12-methyl-tetradecanoyl, anteiso-C15)  (cytoplasm)
   Genes: KS7_RS0110105 or I6G86_RS01520

65. anteisopentadecanoyl-phosphatidate cytidylyltransferase (DASYNAI15), EC 2.7.7.41
   CTP + proton + 1,2-dianteisopentadecanoyl-sn-glycerol 3-phosphate (12-methyl-tetradecanoyl, anteiso-C15) => CDP-1,2-dianteisopentadecanoylglycerol (12-methyl-tetradecanoyl, anteiso-C15) + Diphosphate  (cytoplasm)
   Genes: WP_019291563.1 or KS7_RS0100210

66. anteisopentadecanoyl-CDPdiacylglycerolsn-glycerol-3-phosphate 3-phosphatidyltransferase (PGSAAI15), EC 2.7.8.5
   CDP-1,2-dianteisopentadecanoylglycerol (12-methyl-tetradecanoyl, anteiso-C15) + Glycerol 3-phosphate => CMP + proton + Phosphatidylglycerophosphate (12-methyl-tetradecanoyl, anteiso-C15)  (cytoplasm)
   Genes: KS7_RS0101845 or WP_019292204.1

67. anteisoheptadecanoyl-glycerol-3-phosphate O-acyltransferase (G3PATAI17), EC 2.3.1.15
   fa12coa,Anteiso-C17:0 CoA Anteisoheptadecanoyl-CoA + Glycerol 3-phosphate => 1-anteisoheptadecanoyl-sn-glycerol 3-phosphate (14-methyl-hexadecanoyl, anteiso-C17) + Coenzyme A  (cytoplasm)
   Genes: WP_019293702.1 or (KS7_RS0110210 and KS7_RS0100815)

68. anteisoheptadecanoyl-1-acylglycerol-3-phosphate O-acyltransferase (ACOAAGPATAI17), EC 2.3.1.51
   1-anteisoheptadecanoyl-sn-glycerol 3-phosphate (14-methyl-hexadecanoyl, anteiso-C17) + fa12coa,Anteiso-C17:0 CoA Anteisoheptadecanoyl-CoA => Coenzyme A + 1,2-dianteisoheptadecanoyl-sn-glycerol 3-phosphate (14-methyl-hexadecanoyl, anteiso-C17)  (cytoplasm)
   Genes: I6G86_RS01520 or KS7_RS0110105

69. anteisoheptadecanoyl-phosphatidate cytidylyltransferase (DASYNAI17), EC 2.7.7.41
   CTP + proton + 1,2-dianteisoheptadecanoyl-sn-glycerol 3-phosphate (14-methyl-hexadecanoyl, anteiso-C17) => CDP-1,2-dianteisoheptadecanoylglycerol (14-methyl-hexadecanoyl, anteiso-C17) + Diphosphate  (cytoplasm)
   Genes: KS7_RS0100210 or WP_019291563.1

70. anteisoheptadecanoyl-CDPdiacylglycerolsn-glycerol-3-phosphate 3-phosphatidyltransferase (PGSAAI17), EC 2.7.8.5
   CDP-1,2-dianteisoheptadecanoylglycerol (14-methyl-hexadecanoyl, anteiso-C17) + Glycerol 3-phosphate => CMP + proton + Phosphatidylglycerophosphate (14-methyl-hexadecanoyl, anteiso-C17)  (cytoplasm)
   Genes: KS7_RS0101845 or WP_019292204.1

71. anteisoheptadecanoyl-Phosphatidylglycerophosphate phosphohydrolase (PGPPAI17), EC 3.1.3.27
   Water + Phosphatidylglycerophosphate (14-methyl-hexadecanoyl, anteiso-C17) => Phosphatidylglycerol (14-methyl-hexadecanoyl, anteiso-C17) + hydrogenphosphate  (cytoplasm)

72. anteisoheptadecanoyl-CDPdiacylglycerol-serine O-phosphatidyltransferase (PSSAAI17), EC 2.7.8.8
   CDP-1,2-dianteisoheptadecanoylglycerol (14-methyl-hexadecanoyl, anteiso-C17) + L-serine => CMP + proton + Phosphatidylserine (14-methyl-hexadecanoyl, anteiso-C17)  (cytoplasm)

73. anteisoheptadecanoyl-phosphatidylserine decarboxylase (PSDAI17), EC 4.1.1.65
   proton + Phosphatidylserine (14-methyl-hexadecanoyl, anteiso-C17) => Carbon dioxide + Phosphatidylethanolamine (14-methyl-hexadecanoyl, anteiso-C17)  (cytoplasm)

74. isotetradecanoyl-glycerol-3-phosphate O-acyltransferase (G3PATI14), EC 2.3.1.15
   Glycerol 3-phosphate + proton + fa1coa,Iso-C14:0 CoA Isotetradecanoyl-CoA => 1-isotetradecanoyl-sn-glycerol 3-phosphate (12-methyl-tridecanoyl, iso-C14) + Coenzyme A  (cytoplasm)
   Genes: WP_019293702.1 or (KS7_RS0110210 and KS7_RS0100815)

75. isotetradecanoyl-1-acylglycerol-3-phosphate O-acyltransferase (ACOAAGPATI14), EC 2.3.1.51
   1-isotetradecanoyl-sn-glycerol 3-phosphate (12-methyl-tridecanoyl, iso-C14) + fa1coa,Iso-C14:0 CoA Isotetradecanoyl-CoA => Coenzyme A + proton + 1,2-diisotetradecanoyl-sn-glycerol 3-phosphate (12-methyl-tridecanoyl, iso-C14)  (cytoplasm)
   Genes: I6G86_RS01520 or KS7_RS0110105

76. isotetradecanoyl-phosphatidate cytidylyltransferase (DASYNI14), EC 2.7.7.41
   CTP + proton + 1,2-diisotetradecanoyl-sn-glycerol 3-phosphate (12-methyl-tridecanoyl, iso-C14) => CDP-1,2-diisotetradecanoylglycerol (12-methyl-tridecanoyl, iso-C14) + Diphosphate  (cytoplasm)
   Genes: WP_019291563.1 or KS7_RS0100210

77. isotetradecanoyl-CDPdiacylglycerolsn-glycerol-3-phosphate 3-phosphatidyltransferase (PGSAI14), EC 2.7.8.5
   CDP-1,2-diisotetradecanoylglycerol (12-methyl-tridecanoyl, iso-C14) + Glycerol 3-phosphate => CMP + proton + Phosphatidylglycerophosphate (12-methyltridecanoyl, iso-C14)  (cytoplasm)
   Genes: KS7_RS0101845 or WP_019292204.1

78. isopentadecanoyl-glycerol-3-phosphate O-acyltransferase (G3PATI15), EC 2.3.1.15
   Glycerol 3-phosphate + proton + fa3coa,Iso-C15:0 CoA Isopentadecanoyl-CoA => 1-isopentadecanoyl-sn-glycerol 3-phosphate (13-methyl-tetradecanoyl, iso-C15) + Coenzyme A  (cytoplasm)
   Genes: WP_019293702.1 or (KS7_RS0110210 and KS7_RS0100815)

79. isopentadecanoyl-1-acylglycerol-3-phosphate O-acyltransferase (ACOAAGPATI15), EC 2.3.1.51
   1-isopentadecanoyl-sn-glycerol 3-phosphate (13-methyl-tetradecanoyl, iso-C15) + fa3coa,Iso-C15:0 CoA Isopentadecanoyl-CoA => Coenzyme A + proton + 1,2-diisopentadecanoyl-sn-glycerol 3-phosphate (13-methyl-tetradecanoyl, iso-C15)  (cytoplasm)
   Genes: I6G86_RS01520 or KS7_RS0110105

80. isopentadecanoyl-phosphatidate cytidylyltransferase (DASYNI15), EC 2.7.7.41
   CTP + proton + 1,2-diisopentadecanoyl-sn-glycerol 3-phosphate (13-methyl-tetradecanoyl, iso-C15) => CDP-1,2-diisopentadecanoylglycerol (13-methyl-tetradecanoyl, iso-C15) + Diphosphate  (cytoplasm)
   Genes: WP_019291563.1 or KS7_RS0100210